Organism: Prasinoderma coloniale
Source: MapMan bin assignment (PLAZA 5.0)

Genes assigned to this bin (1):
- PRCOL_00000444

MapMan bin: Cell cycle organisation > organelle division > plastid division > peptidoglycan system > UDP-N-acetylmuramic acid formation > enzyme MurB
Identifier: 13.6.1.8.1.2
Parent bin: Cell cycle organisation > organelle division > plastid division > peptidoglycan system > UDP-N-acetylmuramic acid formation
